# Solute transport > carrier-mediated transport > MFS superfamily > OCT family > organic cation transporter (OCT)

Organism: Setaria viridis
Source: MapMan bin assignment (PLAZA 5.0)

Genes assigned to this bin (7):
LOC117839419, LOC117839517, LOC117841069, LOC117841969, LOC117862628, Sevir.9G382500, Sevir.9G382600

Identifier: 24.2.2.3.2
Parent bin: Solute transport > carrier-mediated transport > MFS superfamily > OCT family
